Spipo24G0006700 targets
Spirodela polyrhiza, PlantRegMap

Method: promoter scan with the factor's binding motif, no further support

Genes with the motif in their promoter (156):
Spipo0G0011400, Spipo0G0016200, Spipo0G0038700, Spipo0G0050800, Spipo0G0061300, Spipo0G0067600, Spipo0G0079200, Spipo0G0079300, Spipo0G0101300, Spipo0G0102100, Spipo0G0107100, Spipo0G0137400, Spipo0G0151600, Spipo0G0155900, Spipo0G0170400, Spipo0G0182100, Spipo0G0182200, Spipo10G0024600, Spipo10G0025300, Spipo10G0047800, Spipo10G0050500, Spipo10G0052800, Spipo11G0003400, Spipo11G0003500, Spipo11G0031100,
Spipo11G0031700, Spipo11G0037100, Spipo12G0006400, Spipo12G0022900, Spipo12G0025700, Spipo12G0027500, Spipo12G0027600, Spipo12G0043700, Spipo12G0045900, Spipo12G0057500, Spipo12G0063200, Spipo13G0000400, Spipo13G0027400, Spipo13G0047900, Spipo13G0050300, Spipo13G0053500, Spipo13G0058000, Spipo14G0026100, Spipo14G0032400, Spipo14G0041600, Spipo15G0008600, Spipo15G0028300, Spipo15G0041000, Spipo16G0032100, Spipo16G0035300,
Spipo17G0005200, Spipo17G0031700, Spipo17G0035400, Spipo17G0041200, Spipo17G0047100, Spipo18G0003500, Spipo18G0018000, Spipo19G0002300, Spipo19G0007800, Spipo19G0011200, Spipo19G0012400, Spipo19G0012500, Spipo19G0031800, Spipo1G0055100, Spipo1G0064900, Spipo1G0068300, Spipo1G0078700, Spipo1G0119400, Spipo20G0003100, Spipo20G0017200, Spipo20G0030800, Spipo20G0032600, Spipo21G0008600, Spipo21G0018000, Spipo21G0039200,
Spipo22G0013000, Spipo22G0019400, Spipo22G0027300, Spipo23G0005300, Spipo23G0031600, Spipo23G0032700, Spipo24G0018600, Spipo24G0022900, Spipo24G0027100, Spipo25G0009400, Spipo25G0017100, Spipo26G0007900, Spipo26G0016300, Spipo26G0029100, Spipo27G0002000, Spipo27G0006300, Spipo27G0020900, Spipo28G0004300, Spipo28G0006500, Spipo29G0011600, Spipo29G0023800, Spipo2G0008100, Spipo2G0009500, Spipo2G0029900, Spipo2G0036800,
Spipo2G0058900, Spipo2G0060900, Spipo2G0061700, Spipo2G0063800, Spipo2G0078500, Spipo2G0107200, Spipo2G0110100, Spipo2G0124000, Spipo30G0005700, Spipo31G0002800, Spipo32G0003900, Spipo3G0030200, Spipo3G0036400, Spipo3G0036800, Spipo3G0054100, Spipo3G0060000, Spipo3G0066000, Spipo3G0109300, Spipo4G0011600, Spipo4G0028900, Spipo4G0039900, Spipo4G0058700, Spipo4G0066700, Spipo4G0094400, Spipo4G0102600,
Spipo4G0111200, Spipo5G0014400, Spipo5G0022300, Spipo5G0039800, Spipo5G0062300, Spipo6G0010000, Spipo6G0016900, Spipo6G0024400, Spipo6G0024800, Spipo6G0053600, Spipo6G0065900, Spipo6G0067200, Spipo7G0012400, Spipo7G0017900, Spipo7G0032700, Spipo7G0047000, Spipo7G0054700, Spipo7G0057100, Spipo7G0061600, Spipo7G0068300, Spipo8G0003600, Spipo8G0023800, Spipo8G0024300, Spipo8G0026800, Spipo8G0037900,
Spipo8G0054000, Spipo9G0011000, Spipo9G0013100, Spipo9G0013700, Spipo9G0040200, Spipo9G0059900
